Organism: Marinimicrobium koreense. Proteins placed by automatic annotation (unreviewed entries).

Member: ribonucleoside-diphosphate reductase (EC 1.17.4.1). Genes: EDC38_1351 (A0A3N1NZJ5), EDC38_1350 (A0A3N1P0G1)
  a 2'-deoxyribonucleoside 5'-diphosphate + [thioredoxin]-disulfide + H2O = a ribonucleoside 5'-diphosphate + [thioredoxin]-dithiol [RHEA:23252]

Pathway: DNA replication (genetic information processing) in Marinimicrobium koreense.
